MapMan bin: Cellular respiration > pyruvate oxidation > mitochondrial pyruvate dehydrogenase complex > component E1 heterodimer
Species: Coffea canephora
Database: MapMan bin assignment (PLAZA 5.0)
Identifier: 2.2.1.1
Parent bin: Cellular respiration > pyruvate oxidation > mitochondrial pyruvate dehydrogenase complex
Child terms with annotated genes: Cellular respiration > pyruvate oxidation > mitochondrial pyruvate dehydrogenase complex > component E1 heterodimer > subunit alpha (1); Cellular respiration > pyruvate oxidation > mitochondrial pyruvate dehydrogenase complex > component E1 heterodimer > subunit beta (2)

Cellular respiration > pyruvate oxidation > mitochondrial pyruvate dehydrogenase complex > component E1 heterodimer > subunit alpha (1):
- Cc11_g14000

Cellular respiration > pyruvate oxidation > mitochondrial pyruvate dehydrogenase complex > component E1 heterodimer > subunit beta (2):
Cc04_g09560, Cc11_g17430
